# Integrated stress response (ISR) signaling pathway - Xanthomonas euroxanthea
KEGG pathway xeu04156
Organism: Xanthomonas euroxanthea (Prokaryotes > Bacteria > other Gammaproteobacteria > Xanthomonas)
The steps and any description are KEGG's general ones. This genome's genes are matched to them by orthology.
Only part of this genome's gene assignments is listed here.
Class: Cellular Processes > Cell growth and death

Genes
dnaK (XSP_001589): molecular chaperone DnaK [K04043]
groL (XSP_000532): chaperonin GroEL [K04077; EC 5.6.1.7]
